Pathway: Chemokine signaling pathway - Cricetulus griseus (Chinese hamster)
KEGG pathway cge04062
Organism: Cricetulus griseus (Chinese hamster) (Eukaryotes > Animals > Mammals > Rodents)
Genes are placed on KEGG's reference pathway by orthology. The organism may not use every step.
Class: Organismal Systems > Immune system

Inflammatory immune response requires the recruitment of leukocytes to the site of inflammation upon foreign insult. Chemokines are small chemoattractant peptides that provide directional cues for the cell trafficking and thus are vital for protective host response. In addition, chemokines regulate plethora of biological processes of hematopoietic cells to lead cellular activation, differentiation and survival. The chemokine signal is transduced by chemokine receptors (G-protein coupled receptors) expressed on the immune cells. After receptor activation, the alpha- and beta-gamma-subunits of G protein dissociate to activate diverse downstream pathways resulting in cellular polarization and actin reorganization. Various members of small GTPases are involved in this process. Induction of nitric oxide and production of reactive oxygen species are as well regulated by chemokine signal via calcium mobilization and diacylglycerol production.

## Interactions and regulation (reference wiring, genes placed by orthology)
- Cxcl1 group (Cxcl1, Cxcl3, Cxcl9, Cxcl10, Cxcl11, Cxcl12, Cxcl13, Cxcl16, Cxcl14, Cx3cl1, Ccl1, Ccl5, Ccl16, Ccl17, Ccl19, Ccl20, Ccl21, Ccl22, Ccl24, Ccl25, Ccl26, Ccl27, Ccl28, 100759933 [CXCL5_6], 100757920 [PPBP], 100758214 [PF4], 100766107 [XCL], 100763833 [CCL2], 100764122 [CCL2], 100770184 [CCL3], 100770471 [CCL4], 100769898 [CCL6], 100763261 [CCL7], 100763547 [CCL11], 100772379 [CCL15_23]) activates Cxcr2 group (Cxcr2, Cxcr3, Cxcr4, Cxcr5, Cxcr6, Xcr1, Cx3cr1, Ccr8, Ccr6, Ccr9, Ccr4, Ccr7, Ccr3, Ccr10, 100769459 [CXCR1], 100762449 [CCR2], 100762740 [CCR5], 100761586 [CCR1], 100761868 [CCR1]) by binding.
- Cxcr2 group activates Jak2/Jak3 and Gnai2/Gnai1/Gnai3.
- Cxcr2 group is linked to Gnaq (relation type not given).
- Jak2/Jak3 activates Stat1 group (Stat1, Stat2, Stat3, 100750571 [STAT5B]) by phosphorylation.
- Gnai2/Gnai1/Gnai3 inhibits Adcy1 group (Adcy1, Adcy2, Adcy3, Adcy4, Adcy5, Adcy6, Adcy7, Adcy9, 113837458 [ADCY8]).
- Gnai2/Gnai1/Gnai3 activates Lyn group (Lyn, Hck, Fgr, Src).
- Gnai2/Gnai1/Gnai3 dissociates from Gnb1 group (Gnb1, Gnb2, Gnb3, Gnb4, Gnb5, Gng2, Gng3, Gng4, Gng5, Gng7, Gng10, Gng11, Gng12, Gng14, Gng13, Gngt1, Gngt2, 100755128 [GNG2], 100769650 [GNG2], 118238929 [GNG2], 100752390 [GNG5], 103162614 [GNG5], 103163959 [GNG5], 113832276 [GNG5], 113837383 [GNG8]).
- Adcy1 group activates Prkacb/Prkaca via 3',5'-Cyclic AMP.
- Gnb1 group activates Prex1, Pik3ca group (Pik3ca, Pik3cb, Pik3cd, Pik3r1, Pik3r2, 100774067 [PIK3R1_2_3]) and Plcb1 group (Plcb1, Plcb3, Plcb2, Plcb4, Plcg1, Plcg2).
- Pik3ca group indirectly activates Hras group (Hras, Kras, Nras, 100771078 [KRAS], 113837633 [KRAS], 113837935 [KRAS], 113837956 [KRAS], 113837960 [KRAS], 113838098 [KRAS], 113838146 [KRAS], 113838228 [KRAS], 113838326 [KRAS], 113838417 [KRAS], 113838488 [KRAS], 113838583 [KRAS], 113838653 [KRAS], 113838676 [KRAS], 113838679 [KRAS], 113838692 [KRAS], 113838722 [KRAS], 113838746 [KRAS], 113838796 [KRAS], 113838818 [KRAS], 113838871 [KRAS], 113838872 [KRAS], 113838876 [KRAS], 113838892 [KRAS], 113838898 [KRAS], 113838914 [KRAS], 113838921 [KRAS], 113838942 [KRAS], 113838943 [KRAS], 113839007 [KRAS], 113839011 [KRAS], 113839127 [KRAS], 118239746 [KRAS], 118239767 [KRAS], 118239768 [KRAS], 118239770 [KRAS], 118239801 [KRAS], 118239825 [KRAS]) and 100756860 [PRKCZ].
- Pik3ca group activates Akt3/Akt2/Akt1 and Prex1 via Phosphatidylinositol-3,4,5-trisphosphate.
- Pik3ca group activates Itk.
- Pik3ca group activates Ptk2 by phosphorylation.
- 100756860 [PRKCZ] activates Mapk3/Mapk1.
- Hras group activates Raf1/Braf.
- Raf1/Braf activates Map2k1/103158537 [MAP2K1]/113835540 [MAP2K1] by phosphorylation.
- Map2k1/103158537 [MAP2K1]/113835540 [MAP2K1] activates Mapk3/Mapk1 by phosphorylation.
- Prex1 activates Rac1 group (Rac1, Rac3, 113837706 [RAC1], 100767225 [RAC2]).
- Rac1 group indirectly activates Pak1.
- Akt3/Akt2/Akt1 acts indirectly on Chuk/Ikbkb/Ikbkg (phosphorylation).
- Akt3/Akt2/Akt1 inhibits Gsk3a/Gsk3b and Foxo3 by phosphorylation.
- Chuk/Ikbkb/Ikbkg phosphorylates Nfkbia/Nfkbib.
- Nfkbia/Nfkbib dissociates from Nfkb1/Rela.
- Itk activates Vav2/Vav1/Vav3.
- Vav2/Vav1/Vav3 activates Rac1 group and Rhoa/100757042 [RHOA].
- Vav2/Vav1/Vav3 indirectly activates Cdc42.
- Cdc42 activates Pak1, Was and the complex of Pard3 + 100756860 [PRKCZ] + Tiam1.
- Rhoa/100757042 [RHOA] activates Rock1/Rock2.
- Ptk2 activates Pxn by phosphorylation.
- Ptk2 binds Bcar1.
- Bcar1 binds Crkl/Crk.
- Plcb1 group activates D-myo-Inositol 1,4,5-trisphosphate.
- Plcb1 group activates Prkcb/Prkcd via Diacylglycerol.
- Prkcb/Prkcd indirectly activates Ncf1 and Ptk2b.
- Ptk2b activates the complex of Ptk2 + Crkl/Crk + Bcar1 + Pxn.
- Lyn group activates Shc1 group (Shc1, Shc2, Shc3, Shc4) and Itk.
- Lyn group activates Pik3ca group, the complex of Dock2 + Elmo1, Ptk2b and Ptk2 by phosphorylation.
- Lyn group is linked to Pik3cg/Pik3r5/Pik3r6 (relation type not given).
- Shc1 group binds Grb2.
- Grb2 binds Sos1/Sos2.
- Sos1/Sos2 indirectly activates Hras group.
- Pik3cg/Pik3r5/Pik3r6 is linked to Phosphatidylinositol-3,4,5-trisphosphate (relation type not given).
- Pik3cg/Pik3r5/Pik3r6 is linked to Itk, Ptk2, Hras group and 100756860 [PRKCZ] (relation type not given).
- The complex of Dock2 + Elmo1 activates Rac1 group.
- Ptk2b binds Pxn and Crkl/Crk.
- Gnaq is linked to Plcb1 group (relation type not given).
- Grk1 group (Grk1, Grk2, Grk4, Grk5, Grk6, 100761290 [ADRBK]) phosphorylates Cxcr2 group.
- Tiam1 activates Rac1 group.
- Arrb1/100750830 [ARRB] binds Cxcr2 group.
- Diacylglycerol indirectly activates Rasgrp2.
- Rasgrp2 activates Rap1a/Rap1b.
- Rap1a/Rap1b indirectly activates Cdc42.
- Calcium cation indirectly activates Rasgrp2.
- Calcium cation activates Prkcb/Prkcd.

## Genes
- Grk1 (100750718): rhodopsin kinase GRK1 [K00909; EC 2.7.11.14]
- 100761290: beta-adrenergic receptor kinase 2 isoform X3 [K00910; EC 2.7.11.15]
- Grk2 (100762552): beta-adrenergic receptor kinase 1 isoform X1 [K00910; EC 2.7.11.15]
- Pik3ca (100689251): phosphatidylinositol 4,5-bisphosphate 3-kinase catalytic subunit alpha isoform isoform X1 [K00922; EC 2.7.1.153]
- Pik3cb (100689252): phosphatidylinositol 4,5-bisphosphate 3-kinase catalytic subunit beta isoform isoform X2 [K00922; EC 2.7.1.153]
- Pik3cd (100769225): phosphatidylinositol 4,5-bisphosphate 3-kinase catalytic subunit delta isoform isoform X2 [K00922; EC 2.7.1.153]
- Plcg1 (100769697): 1-phosphatidylinositol 4,5-bisphosphate phosphodiesterase gamma-1 isoform X2 [K01116; EC 3.1.4.11]
- Bad (100760426): bcl2-associated agonist of cell death isoform X2 [K02158]
- Nfkb1 (100770607): nuclear factor NF-kappa-B p105 subunit isoform X3 [K02580]
- Nfkbib (100769201): NF-kappa-B inhibitor beta isoform X2 [K02581]
- Pik3r1 (100750761): phosphatidylinositol 3-kinase regulatory subunit alpha isoform X1 [K02649]
- Pik3r2 (100771181): phosphatidylinositol 3-kinase regulatory subunit beta isoform X2 [K02649]
- 100774067: phosphatidylinositol 3-kinase regulatory subunit gamma isoform X1 [K02649]
- Hras (100773737): GTPase HRas isoform X2 [K02833]
- Gsk3b (100760865): glycogen synthase kinase-3 beta isoform X7 [K03083; EC 2.7.11.26]
- Sos1 (100757521): son of sevenless homolog 1 isoform X2 [K03099]
- Sos2 (100769325): son of sevenless homolog 2 isoform X3 [K03099]
- 100769459: C-X-C chemokine receptor type 1 [K04175]
- 100761586: C-C chemokine receptor type 1 [K04176]
- 100761868: C-C chemokine receptor 1-like protein 1 [K04176]
- 100762449: C-C chemokine receptor type 2 [K04177]
- Ccr3 (100762154): C-C chemokine receptor type 3 [K04178]
- Ccr4 (100770515): C-C chemokine receptor type 4 [K04179]
- 100762740: C-C chemokine receptor type 5 [K04180]
- Ccr6 (100756572): C-C chemokine receptor type 6 [K04181]
- Ccr7 (100773169): C-C chemokine receptor type 7 [K04182]
- Ccr8 (100753346): C-C chemokine receptor type 8 [K04183]
- Ccr9 (100763320): C-C chemokine receptor type 9 isoform X2 [K04184]
- Ccr10 (100760302): C-C chemokine receptor type 10 isoform X1 [K04185]
- Cxcr3 (100769241): C-X-C chemokine receptor type 3 [K04188]
- Cxcr4 (100767733): C-X-C chemokine receptor type 4 isoform X1 [K04189]
- Cxcr5 (100770604): C-X-C chemokine receptor type 5 [K04190]
- Cxcr6 (103160301): C-X-C chemokine receptor type 6 [K04191]
- Cx3cr1 (100753050): CX3C chemokine receptor 1 [K04192]
- Xcr1 (100761002): chemokine XC receptor 1 [K04193]
- Pard3 (100765823): partitioning defective 3 homolog isoform X20 [K04237]
- Prkacb (100767097): cAMP-dependent protein kinase catalytic subunit beta isoform X2 [K04345; EC 2.7.11.11]
- Prkaca (100768997): cAMP-dependent protein kinase catalytic subunit alpha isoform X2 [K04345; EC 2.7.11.11]
- Gng12 (100757536): guanine nucleotide-binding protein G(I)/G(S)/G(O) subunit gamma-12 [K04347]
- Gng14 (107978884): putative guanine nucleotide-binding protein G(I)/G(S)/G(O) subunit gamma-14 [K04347]
- Rap1a (100751497): ras-related protein Rap-1A [K04353]
- Grb2 (100769627): growth factor receptor-bound protein 2 isoform X1 [K04364]
- Braf (100771486): LOW QUALITY PROTEIN: serine/threonine-protein kinase B-raf isoform X6 [K04365; EC 2.7.11.1]
- Raf1 (100769018): RAF proto-oncogene serine/threonine-protein kinase [K04366; EC 2.7.11.1]
- Map2k1 (100689403): dual specificity mitogen-activated protein kinase kinase 1 [K04368; EC 2.7.12.2]
- 103158537: Unknown dual specificity mitogen-activated protein kinase kinase 1-like isoform X2 [K04368; EC 2.7.12.2]
- 113835540: dual specificity mitogen-activated protein kinase kinase 1-like isoform X1 [K04368; EC 2.7.12.2]
- Mapk3 (100753149): mitogen-activated protein kinase 3 isoform X2 [K04371; EC 2.7.11.24]
- Mapk1 (100759514): mitogen-activated protein kinase 1 isoform X2 [K04371; EC 2.7.11.24]
- Rac1 (100756792): ras-related C3 botulinum toxin substrate 1 isoform X1 [K04392]
- 113837706: ras-related C3 botulinum toxin substrate 1-like [K04392]
- Cdc42 (100765433): cell division control protein 42 homolog [K04393]
- Pak1 (100767503): serine/threonine-protein kinase PAK 1 isoform X4 [K04409; EC 2.7.11.1]
- Crkl (100752014): crk-like protein isoform X1 [K04438]
- Crk (100762827): adapter molecule crk isoform X2 [K04438]
- 100750830: beta-arrestin-2 isoform X2 [K04439]
- Arrb1 (100754574): beta-arrestin-1 isoform X1 [K04439]
- Jak2 (100769337): tyrosine-protein kinase JAK2 [K04447; EC 2.7.10.2]
- Akt3 (100752454): RAC-gamma serine/threonine-protein kinase [K04456; EC 2.7.11.1]
- Akt2 (100768351): RAC-beta serine/threonine-protein kinase isoform X2 [K04456; EC 2.7.11.1]
- Akt1 (100769460): RAC-alpha serine/threonine-protein kinase isoform X2 [K04456; EC 2.7.11.1]
- Chuk (100754432): inhibitor of nuclear factor kappa-B kinase subunit alpha isoform X5 [K04467; EC 2.7.11.10]
- 100757042: transforming protein RhoA isoform X1 [K04513]
- Rhoa (100762797): transforming protein RhoA [K04513]
- Rock1 (100770074): rho-associated protein kinase 1 isoform X3 [K04514; EC 2.7.11.39]
- Gnb1 (100689442): guanine nucleotide-binding protein G(I)/G(S)/G(T) subunit beta-1 [K04536]
- Gnb2 (100756281): guanine nucleotide-binding protein G(I)/G(S)/G(T) subunit beta-2 isoform X2 [K04537]
- Gnb4 (100757050): guanine nucleotide-binding protein subunit beta-4 [K04538]
- Gnb5 (100764899): guanine nucleotide-binding protein subunit beta-5 [K04539]
- Gng3 (100755432): guanine nucleotide-binding protein G(I)/G(S)/G(O) subunit gamma-3 [K04540]
- Gng4 (100767992): guanine nucleotide-binding protein G(I)/G(S)/G(O) subunit gamma-4 [K04541]
- 100752390: guanine nucleotide-binding protein G(I)/G(S)/G(O) subunit gamma-5-like [K04542]
- Gng5 (100757206): guanine nucleotide-binding protein G(I)/G(S)/G(O) subunit gamma-5 [K04542]
- 103162614: guanine nucleotide-binding protein G(I)/G(S)/G(O) subunit gamma-5 [K04542]
- 103163959: guanine nucleotide-binding protein G(I)/G(S)/G(O) subunit gamma-5-like [K04542]
- 113832276: guanine nucleotide-binding protein G(I)/G(S)/G(O) subunit gamma-5-like [K04542]
- Gng7 (100765832): guanine nucleotide-binding protein G(I)/G(S)/G(O) subunit gamma-7 [K04543]
- 113837383: guanine nucleotide-binding protein G(I)/G(S)/G(O) subunit gamma-8 [K04544]
- Gng10 (100755995): guanine nucleotide-binding protein G(I)/G(S)/G(O) subunit gamma-10 isoform X2 [K04545]
- Gng11 (100761038): guanine nucleotide-binding protein G(I)/G(S)/G(O) subunit gamma-11 [K04546]
- Gng13 (100774382): guanine nucleotide-binding protein G(I)/G(S)/G(O) subunit gamma-13 [K04547]
- Gngt1 (100760746): guanine nucleotide-binding protein G(T) subunit gamma-T1 [K04548]
- Gngt2 (100754408): guanine nucleotide-binding protein G(I)/G(S)/G(O) subunit gamma-T2 [K04549]
- Gnai2 (100689068): guanine nucleotide-binding protein G(i) subunit alpha-2 [K04630]
- Gnai1 (100689070): guanine nucleotide-binding protein G(i) subunit alpha-1 [K04630]
- Gnai3 (100689072): guanine nucleotide-binding protein G(i) subunit alpha [K04630]
- Gnaq (100689066): guanine nucleotide-binding protein G(q) subunit alpha [K04634]
- Stat3 (100755865): signal transducer and activator of transcription 3 isoform X9 [K04692]
- Nfkbia (100754153): NF-kappa-B inhibitor alpha isoform X2 [K04734]
- Rela (100763542): transcription factor p65 isoform X4 [K04735]
- Cxcr2 (100755640): C-X-C chemokine receptor type 2 [K05050]
- 100758214: platelet factor 4-like isoform X1 [K05407]
- 100770184: C-C motif chemokine 3 [K05408]
- Cxcl9 (100770763): C-X-C motif chemokine 9 [K05416]
- Cxcl1 (100689059): growth-regulated alpha protein precursor [K05505]
- Cxcl3 (100689100): C-X-C motif chemokine 3 precursor [K05505]
- 100759933: C-X-C motif chemokine 5 [K05506]
- 100766107: lymphotactin [K05507]
- Cx3cl1 (100760591): fractalkine [K05508]
- 100763261: C-C motif chemokine 7 [K05509]
- 100769898: C-C motif chemokine 6-like [K05510]
- 100772379: C-C motif chemokine 6-like [K05511]
- Ccl19 (100751942): C-C motif chemokine 19 [K05512]
- Ccl28 (100765151): C-C motif chemokine 28 [K05513]
- Ccl1 (103159565): C-C motif chemokine 1 [K05514]
- Src (100757188): proto-oncogene tyrosine-protein kinase Src isoform X2 [K05704; EC 2.7.10.2]
- Ptk2 (100759464): focal adhesion kinase 1 isoform X5 [K05725; EC 2.7.10.2]
- Bcar1 (100768861): breast cancer anti-estrogen resistance protein 1 isoform X1 [K05726]
- Vav2 (100759294): guanine nucleotide exchange factor VAV2 isoform X2 [K05730]
- Vav1 (100765426): proto-oncogene vav isoform X1 [K05730]
- Vav3 (100768658): guanine nucleotide exchange factor VAV3 isoform X5 [K05730]
- Tiam1 (100756100): T-lymphoma invasion and metastasis-inducing protein 1 [K05731]
- Was (100769113): wiskott-Aldrich syndrome protein [K05747]
- Pxn (100760740): paxillin isoform X1 [K05760]
- Lyn (100754828): tyrosine-protein kinase Lyn isoform X2 [K05854; EC 2.7.10.2]
- Plcb1 (100751979): 1-phosphatidylinositol 4,5-bisphosphate phosphodiesterase beta-1 isoform X2 [K05858; EC 3.1.4.11]
- Plcb3 (100760134): 1-phosphatidylinositol 4,5-bisphosphate phosphodiesterase beta-3 isoform X2 [K05858; EC 3.1.4.11]
- Plcb2 (100760731): 1-phosphatidylinositol 4,5-bisphosphate phosphodiesterase beta-2 [K05858; EC 3.1.4.11]
- Plcb4 (100770957): 1-phosphatidylinositol 4,5-bisphosphate phosphodiesterase beta-4 isoform X1 [K05858; EC 3.1.4.11]
- Plcg2 (100752475): 1-phosphatidylinositol 4,5-bisphosphate phosphodiesterase gamma-2 [K05859; EC 3.1.4.11]
- Ptk2b (100758086): protein-tyrosine kinase 2-beta [K05871; EC 2.7.10.2]
- Prkcd (100774348): protein kinase C delta type isoform X1 [K06068; EC 2.7.11.13]
- Shc1 (100758936): SHC-transforming protein 1 isoform X1 [K06279]
- Ikbkb (100750488): inhibitor of nuclear factor kappa-B kinase subunit beta isoform X1 [K07209; EC 2.7.11.10]
- Ikbkg (100759762): NF-kappa-B essential modulator isoform X6 [K07210]
- Itk (100770087): tyrosine-protein kinase ITK/TSK isoform X3 [K07363; EC 2.7.10.2]
- Gnb3 (100756790): guanine nucleotide-binding protein G(I)/G(S)/G(T) subunit beta-3 isoform X1 [K07825]
- 100755128: guanine nucleotide-binding protein G(I)/G(S)/G(O) subunit gamma-2 [K07826]
- Gng2 (100768753): guanine nucleotide-binding protein G(I)/G(S)/G(O) subunit gamma-2 [K07826]
- 100769650: guanine nucleotide-binding protein G(I)/G(S)/G(O) subunit gamma-2 [K07826]
- 118238929: guanine nucleotide-binding protein G(I)/G(S)/G(O) subunit gamma-2-like [K07826]
- Kras (100763178): GTPase KRas isoform X4 [K07827]
- 100771078: Unknown GTPase KRas-like isoform X2 [K07827]
- 113837633: Unknown GTPase KRas-like isoform X1 [K07827]
- 113837935: Unknown GTPase KRas-like isoform X2 [K07827]
- 113837956: Unknown GTPase KRas-like [K07827]
- 113837960: Unknown GTPase KRas-like [K07827]
- 113838098: Unknown GTPase KRas-like [K07827]
- 113838146: Unknown GTPase KRas-like isoform X1 [K07827]
- 113838228: Unknown GTPase KRas-like isoform X1 [K07827]
- 113838326: Unknown GTPase KRas-like [K07827]
- 113838417: Unknown GTPase KRas-like isoform X1 [K07827]
- 113838488: Unknown GTPase KRas-like [K07827]
- 113838583: Unknown GTPase KRas-like isoform X1 [K07827]
- 113838653: Unknown GTPase KRas-like isoform X2 [K07827]
- 113838676: Unknown GTPase KRas-like [K07827]
- 113838679: Unknown GTPase KRas-like isoform X1 [K07827]
- 113838692: Unknown GTPase KRas-like [K07827]
- 113838722: Unknown GTPase KRas-like isoform X1 [K07827]
- 113838746: Unknown GTPase KRas-like [K07827]
- 113838796: Unknown GTPase KRas-like isoform X1 [K07827]
- 113838818: Unknown GTPase KRas-like [K07827]
- 113838871: Unknown GTPase KRas-like [K07827]
- 113838872: Unknown GTPase KRas-like [K07827]
- 113838876: Unknown GTPase KRas-like [K07827]
- 113838892: Unknown GTPase KRas-like [K07827]
- 113838898: Unknown GTPase KRas-like [K07827]
- 113838914: Unknown GTPase KRas-like [K07827]
- 113838921: Unknown GTPase KRas-like [K07827]
- 113838942: Unknown GTPase KRas-like isoform X1 [K07827]
- 113838943: Unknown GTPase KRas-like isoform X1 [K07827]
- 113839007: Unknown GTPase HRas-like isoform X1 [K07827]
- 113839011: Unknown GTPase KRas-like [K07827]
- 113839127: Unknown GTPase KRas-like [K07827]
- 118239746: Unknown GTPase KRas-like isoform X1 [K07827]
- 118239767: Unknown GTPase KRas-like isoform X1 [K07827]
- 118239768: Unknown GTPase KRas-like [K07827]
- 118239770: Unknown GTPase KRas-like [K07827]
- 118239801: Unknown GTPase KRas-like [K07827]
- 118239825: Unknown GTPase KRas-like isoform X1 [K07827]
- Nras (100757614): GTPase NRas [K07828]
- Rap1b (100769542): ras-related protein Rap-1b [K07836]
- 100767225: ras-related C3 botulinum toxin substrate 2 isoform X2 [K07860]
- Rac3 (100757479): ras-related C3 botulinum toxin substrate 3 isoform X2 [K07861]
- Ncf1 (100769204): neutrophil cytosol factor 1 isoform X2 [K08011]
- Adcy1 (100764561): adenylate cyclase type 1 [K08041; EC 4.6.1.1]
- Adcy2 (100773811): adenylate cyclase type 2 isoform X2 [K08042; EC 4.6.1.1]
- Adcy3 (100770498): adenylate cyclase type 3 [K08043; EC 4.6.1.1]
- Adcy4 (100768998): adenylate cyclase type 4 [K08044; EC 4.6.1.1]
- Adcy5 (100765958): LOW QUALITY PROTEIN: adenylate cyclase type 5 isoform X2 [K08045; EC 4.6.1.1]
- Adcy6 (100768368): adenylate cyclase type 6 isoform X1 [K08046; EC 4.6.1.1]
- Adcy7 (100756132): adenylate cyclase type 7 isoform X1 [K08047; EC 4.6.1.1]
- 113837458: adenylate cyclase type 8 isoform X1 [K08048; EC 4.6.1.1]
- Adcy9 (100751372): adenylate cyclase type 9 isoform X1 [K08049; EC 4.6.1.1]
- Grk4 (100767022): G protein-coupled receptor kinase 4 isoform X2 [K08291; EC 2.7.11.16]
- Grk5 (100771151): G protein-coupled receptor kinase 5 isoform X3 [K08291; EC 2.7.11.16]
- Grk6 (103161260): G protein-coupled receptor kinase 6 isoform X4 [K08291; EC 2.7.11.16]
- Gsk3a (100757049): glycogen synthase kinase-3 alpha isoform X3 [K08822; EC 2.7.11.26]
- Fgr (100758687): tyrosine-protein kinase Fgr isoform X2 [K08891; EC 2.7.10.2]
- Hck (100773315): tyrosine-protein kinase HCK [K08893; EC 2.7.10.2]
- Foxo3 (100770315): forkhead box protein O3 [K09408]
- 100757920: permeability factor 2 [K10029]
- Cxcl12 (100759082): stromal cell-derived factor 1 isoform X2 [K10031]
- Cxcl13 (100773550): C-X-C motif chemokine 13 [K10032]
- Cxcl14 (100754406): C-X-C motif chemokine 14 isoform X2 [K10033]
- Cxcl16 (100751127): C-X-C motif chemokine 16 isoform X2 [K10035]
- Jak3 (100773497): tyrosine-protein kinase JAK3 isoform X2 [K11218; EC 2.7.10.2]
- Stat1 (100755609): signal transducer and activator of transcription 1-alpha/beta isoform X1 [K11220]
- Stat2 (100764772): signal transducer and activator of transcription 2 isoform X1 [K11221]
- 100750571: signal transducer and activator of transcription 5B isoform X2 [K11224]
- Rasgrp2 (100757059): RAS guanyl-releasing protein 2 [K12361]
- Prex1 (100774282): phosphatidylinositol 3,4,5-trisphosphate-dependent Rac exchanger 1 protein isoform X2 [K12365]
- Elmo1 (100759062): engulfment and cell motility protein 1 isoform X1 [K12366]
- Dock2 (100766266): dedicator of cytokinesis protein 2 isoform X2 [K12367]
- Ccl5 (100773745): C-C motif chemokine 5 [K12499]
- Cxcl10 (100770195): C-X-C motif chemokine 10 [K12671]
- Cxcl11 (100771051): C-X-C motif chemokine 11 [K12672]
- 100770471: C-C motif chemokine 4 isoform X1 [K12964]
- Ccl25 (100758484): C-C motif chemokine 25 [K13072]
- 100763833: C-C motif chemokine 2 [K14624]
- 100764122: C-C motif chemokine 12-like [K14624]
- Ccl20 (100756991): C-C motif chemokine 20 isoform X1 [K14625]
- Ccl21 (100770444): C-C motif chemokine 21 isoform X2 [K16062]
- 100763547: eotaxin [K16597]
- Ccl27 (100770725): C-C motif chemokine 27 isoform X2 [K16598]
- Rock2 (100767265): rho-associated protein kinase 2 isoform X2 [K17388; EC 2.7.11.39]
- Shc2 (100761269): LOW QUALITY PROTEIN: SHC-transforming protein 2 [K17447]
- Shc3 (100760879): SHC-transforming protein 3 isoform X2 [K17448]
- Shc4 (100763505): SHC-transforming protein 4 isoform X2 [K17449]
- 100756860: protein kinase C zeta type isoform X2 [K18952; EC 2.7.11.13]
- Prkcb (100760922): protein kinase C beta type isoform X2 [K19662; EC 2.7.11.13]
- Ccl17 (100764062): C-C motif chemokine 17 [K21083]
- Ccl16 (100751682): LOW QUALITY PROTEIN: C-C motif chemokine 16 isoform X2 [K21093]
- Ccl22 (100760298): C-C motif chemokine 22 [K21095]
- Ccl26 (103161431): C-C motif chemokine 26 [K21096]
- Ccl24 (100762320): C-C motif chemokine 24 [K21097]
- Pik3cg (100765862): phosphatidylinositol 4,5-bisphosphate 3-kinase catalytic subunit gamma isoform [K21289; EC 2.7.1.153]
- Pik3r5 (100751224): phosphoinositide 3-kinase regulatory subunit 5 isoform X4 [K21290]
- Pik3r6 (100751518): phosphoinositide 3-kinase regulatory subunit 6 isoform X2 [K21290]
